MapMan bin: Cell wall organisation > cutin and suberin > cuticular lipid formation > alkane-forming pathway > CER1-CER3 alkane-forming complex > electron supply module > NADH:cytochrome-b5 reductase (CBR)
Species: Marchantia polymorpha
Database: MapMan bin assignment (MapMan store resource 538)
Identifier: 21.9.1.7.1.3.1
Parent bin: Cell wall organisation > cutin and suberin > cuticular lipid formation > alkane-forming pathway > CER1-CER3 alkane-forming complex > electron supply module

Genes assigned to this bin (1):
- mapoly0013s0176
